7-cyano-7-deazaguanine biosynthesis in Desulfofustis glycolicus DSM 9705

Class: Purine metabolism. Proteins placed by automatic annotation (unreviewed entries).

Member: 6-carboxytetrahydropterin synthase (EC 4.1.2.50). Genes: SAMN02745124_01067 (A0A1M5U978)
  7,8-dihydroneopterin 3'-triphosphate + H2O = 6-carboxy-5,6,7,8-tetrahydropterin + triphosphate + acetaldehyde + 2 H(+) [RHEA:27966]
Member: 7-carboxy-7-deazaguanine synthase (EC 4.3.99.3). Genes: queE (SAMN02745124_01066, A0A1M5U8D4)
  6-carboxy-5,6,7,8-tetrahydropterin + H(+) = 7-carboxy-7-carbaguanine + NH4(+) [RHEA:27974]
Member: 7-cyano-7-deazaguanine synthase (EC 6.3.4.20). Genes: queC (SAMN02745124_00300, A0A1M5SDM7)
  7-carboxy-7-carbaguanine + NH4(+) + 2 ATP = 7-cyano-7-carbaguanine + 2 AMP + 2 diphosphate + 2 H(+) [RHEA:27982]
